Pathway: One carbon pool by folate - Methanothrix harundinacea
KEGG pathway mhi00670
Organism: Methanothrix harundinacea (Prokaryotes > Archaea > Methanobacteriota > Methanothrix)
Genes are placed on KEGG's reference pathway by orthology. The organism may not use every step.
Class: Metabolism > Metabolism of cofactors and vitamins

C1-unit interconversion, prokaryotes (module M00140, partly present):
1) Tetrahydrofolate <=> 5,10-Methylenetetrahydrofolate. 5,10-Methylenetetrahydrofolate + Glycine + H2O <=> Tetrahydrofolate + L-Serine (R00945, EC 2.1.2.1). Catalysed by glycine hydroxymethyltransferase: Mhar_1205.
2) 5,10-Methylenetetrahydrofolate <=> 5,10-Methenyltetrahydrofolate. 5,10-Methylenetetrahydrofolate + NADP+ <=> 5,10-Methenyltetrahydrofolate + NADPH (R01220, EC 1.5.1.5). Catalysed by methylenetetrahydrofolate dehydrogenase (NADP+) / methenyltetrahydrofolate cyclohydrolase: Mhar_1204.
3) 5,10-Methenyltetrahydrofolate <=> 10-Formyltetrahydrofolate. 5,10-Methenyltetrahydrofolate + H2O <=> 10-Formyltetrahydrofolate + H+ (R01655, EC 3.5.4.9). Catalysed by methylenetetrahydrofolate dehydrogenase (NADP+) / methenyltetrahydrofolate cyclohydrolase: Mhar_1204.
4) 10-Formyltetrahydrofolate <=> Tetrahydrofolate. Reaction R00943. No gene is listed for this step.

Methionine degradation (module M00035, partly present):
1) L-Methionine => S-Adenosyl-L-methionine. Orthophosphate + Diphosphate + S-Adenosyl-L-methionine <=> ATP + L-Methionine + H2O (R00177, EC 2.5.1.6). Catalysed by S-adenosylmethionine synthetase: Mhar_0868, Mhar_2077.
2) S-Adenosyl-L-methionine => S-Adenosyl-L-homocysteine. Reaction R04858. No gene is listed for this step.
3) S-Adenosyl-L-homocysteine => L-Homocysteine. S-Adenosyl-L-homocysteine + H2O <=> Adenosine + L-Homocysteine (R00192, EC 3.13.2.1). Catalysed by adenosylhomocysteinase: Mhar_0316.
4) L-Serine + L-Homocysteine => L-Cystathionine. Reaction R01290. No gene is listed for this step.

Further reactions:
- 5,10-Methylenetetrahydrofolate <=> Dihydrofolate. dUMP + 5,10-Methylenetetrahydrofolate <=> Dihydrofolate + dTMP (R02101, EC 2.1.1.45). Catalysed by thymidylate synthase: Mhar_0211.
- 5,10-Methenyltetrahydrofolate => Tetrahydrofolate. 5'-Phosphoribosylglycinamide + 5,10-Methenyltetrahydrofolate + H2O <=> 5'-Phosphoribosyl-N-formylglycinamide + Tetrahydrofolate (R04326, EC 2.1.2.2). Catalysed by phosphoribosylglycinamide formyltransferase 1: Mhar_0367.
- 10-Formyltetrahydrofolate <=> Tetrahydrofolate. 10-Formyltetrahydrofolate + 5'-Phosphoribosylglycinamide <=> Tetrahydrofolate + 5'-Phosphoribosyl-N-formylglycinamide (R04325, EC 2.1.2.2). Catalysed by phosphoribosylglycinamide formyltransferase 1: Mhar_0367.
- 10-Formyltetrahydrofolate <=> Tetrahydrofolate. 10-Formyltetrahydrofolate + 1-(5'-Phosphoribosyl)-5-amino-4-imidazolecarboxamide <=> Tetrahydrofolate + 1-(5'-Phosphoribosyl)-5-formamido-4-imidazolecarboxamide (R04560, EC 2.1.2.3). Catalysed by phosphoribosylaminoimidazolecarboxamide formyltransferase / IMP cyclohydrolase: Mhar_0008.
